Riboflavin metabolism in Thermococcus barophilus MP
Subsystem of KBase model GCF_000151105.2, a genome-scale metabolic model of Thermococcus barophilus MP. It holds 9 reactions.
The model file names no subsystems; reactions are grouped by the subsystem or pathway that their identifiers have in BiGG, VMH, KEGG or MetaCyc, so a group may be only a fragment of its pathway.

1. D-ribulose 5-phosphate formate-lyase (L-3,4-dihydroxybutan-2-one 4-phosphate-forming), EC 4.1.99.12
   D-Ribulose5-phosphate → Formate + H+ + 3-4-dihydroxy-2-butanone4-phosphate  (cytosol)
   KEGG R07281

2. 5-amino-6-(D-ribitylamino)uracil butanedionetransferase, EC 2.5.1.78
   4--1-D-Ribitylamino-5-aminouracil + 3-4-dihydroxy-2-butanone4-phosphate → 2 H2O + Phosphate + H+ + 6-7-Dimethyl-8--1-D-ribityllumazine  (cytosol)
   KEGG R04457

3. 6,7-Dimethyl-8-(1-D-ribityl)lumazine:6,7-dimethyl-8-(1-D-ribityl)lumazine 2,3-butanediyltransferase, EC 2.5.1.9
   H+ + 2 6-7-Dimethyl-8--1-D-ribityllumazine → Riboflavin + 4--1-D-Ribitylamino-5-aminouracil  (cytosol)
   KEGG R00066

4. ATP:riboflavin 5'-phosphotransferase, EC 2.7.1.26
   ATP + Riboflavin → ADP + FMN + H+  (cytosol)
   KEGG R00549

5. ATP:FMN adenylyltransferase, EC 2.7.7.2
   ATP + FMN → PPi + FAD  (cytosol)
   KEGG R00161

6. GTP 7,8-8,9-dihydrolase (diphosphate-forming), EC 3.5.4.25
   3 H2O + GTP → PPi + Formate + 3 H+ + 2,5-Diamino-6-(5'-phosphoribosylamino)-4-pyrimidineone  (cytosol)
   KEGG R00425

7. 2,5-Diamino-6-hydroxy-4-(5-phosphoribosylamino)-pyrimidine 2-aminohydrolase, EC 3.5.4.26
   H2O + H+ + 2,5-Diamino-6-(5'-phosphoribosylamino)-4-pyrimidineone → NH3 + 5-Amino-6--5-phosphoribosylaminouracil  (cytosol)
   KEGG R03459

8. 5-amino-6-(5-phosphoribitylamino)uracil:NADP+ 1'-oxidoreductase, EC 1.1.1.193
   NADPH + H+ + 5-Amino-6--5-phosphoribosylaminouracil → NADP + 5-Amino-6--5-phosphoribitylaminouracil  (cytosol)
   KEGG R03458

9. pyrimidine phosphatase, EC 3.1.3.-, 3.1.3.104
   H2O + 5-Amino-6--5-phosphoribitylaminouracil → Phosphate + 4--1-D-Ribitylamino-5-aminouracil  (cytosol)
   KEGG R07280